# Lysine biosynthesis - Yoonia algicola
KEGG pathway yag00300
Organism: Yoonia algicola (Prokaryotes > Bacteria > Alphaproteobacteria > Yoonia)
The steps and any description are KEGG's general ones. This genome's genes are matched to them by orthology.
Only part of this genome's gene assignments is listed here.
Class: Metabolism > Amino acid metabolism

[Lysine biosynthesis, succinyl-DAP pathway, aspartate => lysine (module M00016, complete in this genome)]
(1) L-Aspartate => 4-Phospho-L-aspartate. Reaction R00480.
(2) 4-Phospho-L-aspartate => L-Aspartate 4-semialdehyde. Reaction R02291.
(3) L-Aspartate 4-semialdehyde => (2S,4S)-4-Hydroxy-2,3,4,5-tetrahydrodipicolinate. Reaction R10147.
(4) (2S,4S)-4-Hydroxy-2,3,4,5-tetrahydrodipicolinate => 2,3,4,5-Tetrahydrodipicolinate. 2,3,4,5-Tetrahydrodipicolinate + NAD+ + H2O <=> (2S,4S)-4-Hydroxy-2,3,4,5-tetrahydrodipicolinate + NADH + H+ (R04198, EC 1.17.1.8). Catalysed by 4-hydroxy-tetrahydrodipicolinate reductase: dapB (AABB28_15465). Alternatively: 2,3,4,5-Tetrahydrodipicolinate + NADP+ + H2O <=> (2S,4S)-4-Hydroxy-2,3,4,5-tetrahydrodipicolinate + NADPH + H+ (R04199, EC 1.17.1.8). Catalysed by 4-hydroxy-tetrahydrodipicolinate reductase: dapB.
(5) 2,3,4,5-Tetrahydrodipicolinate => N-Succinyl-2-L-amino-6-oxoheptanedioate. Succinyl-CoA + 2,3,4,5-Tetrahydrodipicolinate + H2O <=> CoA + N-Succinyl-2-L-amino-6-oxoheptanedioate (R04365, EC 2.3.1.117). Catalysed by 2,3,4,5-tetrahydropyridine-2,6-dicarboxylate N-succinyltransferase: dapD (AABB28_16860).
(6) N-Succinyl-2-L-amino-6-oxoheptanedioate <=> N-Succinyl-LL-2,6-diaminoheptanedioate. N-Succinyl-LL-2,6-diaminoheptanedioate + 2-Oxoglutarate <=> N-Succinyl-2-L-amino-6-oxoheptanedioate + L-Glutamate (R04475, EC 2.6.1.17). Catalysed by acetylornithine/N-succinyldiaminopimelate aminotransferase: AABB28_00960.
(7) N-Succinyl-LL-2,6-diaminoheptanedioate => LL-2,6-Diaminoheptanedioate. Reaction R02734.
(8) LL-2,6-Diaminoheptanedioate <=> meso-2,6-Diaminoheptanedioate (R02735, EC 5.1.1.7). Catalysed by diaminopimelate epimerase: dapF (AABB28_14665).
(9) meso-2,6-Diaminoheptanedioate => L-Lysine. meso-2,6-Diaminoheptanedioate <=> L-Lysine + CO2 (R00451, EC 4.1.1.20). Catalysed by diaminopimelate decarboxylase: lysA (AABB28_11700).

[Further reactions]
- UDP-N-acetylmuramoyl-L-alanyl-gamma-D-glutamyl-meso-2,6-diaminopimelate => UDP-N-acetylmuramoyl-L-alanyl-D-glutamyl-6-carboxy-L-lysyl-D-alanyl-D-alanine. ATP + UDP-N-acetylmuramoyl-L-alanyl-gamma-D-glutamyl-meso-2,6-diaminopimelate + D-Alanyl-D-alanine <=> ADP + Orthophosphate + UDP-N-acetylmuramoyl-L-alanyl-D-glutamyl-6-carboxy-L-lysyl-D-alanyl-D-alanine (R04617, EC 6.3.2.10). Catalysed by UDP-N-acetylmuramoyl-tripeptide--D-alanyl-D-alanine ligase: murF (AABB28_02115).
- L-Homoserine <=> L-Aspartate 4-semialdehyde. L-Homoserine + NAD+ <=> L-Aspartate 4-semialdehyde + NADH + H+ (R01773, EC 1.1.1.3). Catalysed by homoserine dehydrogenase: AABB28_09215.
- L-Homoserine <=> L-Aspartate 4-semialdehyde. L-Homoserine + NADP+ <=> L-Aspartate 4-semialdehyde + NADPH + H+ (R01775, EC 1.1.1.3). Catalysed by homoserine dehydrogenase: AABB28_09215.

[Modules complete in this genome]
- Lysine biosynthesis, succinyl-DAP pathway, aspartate => lysine (M00016)
